AGORA2 Citrobacter youngae ATCC 29220, a genome-scale metabolic model of Citrobacter youngae ATCC 29220: subsystems with one or two reactions

Aminobenzoate degradation
1. 4-Nitrophenyl phosphate phosphohydrolase (4NTPPH2), EC 3.1.3.1, 3.1.3.2, 3.1.3.41
   4-nitrophenyl phosphate(2-) + Water → proton + hydrogenphosphate + 4-Hydroxynitrobenzene, p-Nitrophenol  (cytosol)
   Genes: 500640.5.peg.2909

Beta-alanine metabolism
1. Aminobutyraldehyde Dehydrogenase (ABUTD), EC 1.2.1.-, 1.2.1.19, 1.2.1.3
   4-Aminobutanal + Water + Nicotinamide adenine dinucleotide → 4-Aminobutanoate + 2 proton + Nicotinamide adenine dinucleotide - reduced  (cytosol)
   Genes: 500640.5.peg.1408 or 500640.5.peg.1646
2. Aspartate 1-Decarboxylase (ASP1DC), EC 4.1.1.11, 4.1.1.15
   L-aspartate + proton → beta-alanine + Carbon dioxide  (cytosol)
   Genes: 500640.5.940.peg

Biosynthesis of siderophore group nonribosomal peptides
1. isochorismatase (ICHORT), EC 3.3.2.1
   Water + Isochorismate → 2,3-Dihydro-2,3-dihydroxybenzoate + Pyruvate  (cytosol)
   Genes: 500640.5.peg.1040 or 500640.5.peg.3100
2. 2,3-dihydro-2,3-dihydroxybenzoate dehydrogenase (DHBD), EC 1.3.1.28
   2,3-Dihydro-2,3-dihydroxybenzoate + Nicotinamide adenine dinucleotide ⇌ 2,3-Dihydroxybenzoate + proton + Nicotinamide adenine dinucleotide - reduced  (cytosol)
   Genes: 500640.5.peg.3101

Cholesterol metabolism
1. Dimethylallyltranstransferase (DMATT), EC 2.5.1.1
   Dimethylallyl diphosphate + Isopentenyl diphosphate → Geranyl diphosphate + Diphosphate  (cytosol)
2. Geranyltranstransferase (GRTT), EC 2.5.1.10
   Geranyl diphosphate + Isopentenyl diphosphate → Farnesyl diphosphate + Diphosphate  (cytosol)

Nucleotide sugar metabolism
1. Glucose-1-Phosphate Thymidylyltransferase (G1PTT), EC 2.7.7.24
   dTTP + D-Glucose 1-phosphate + proton → dTDP-glucose(2-) + Diphosphate  (cytosol)
   Genes: 500640.5.peg.2162
2. DTDPglucose 4, 6-Dehydratase (TDPGDH), EC 4.2.1.46
   dTDP-glucose(2-) → dTDP-4-dehydro-6-deoxy-alpha-D-glucose(2-) + Water  (cytosol)
   Genes: 500640.5.peg.2159 or 500640.5.peg.2169

Heparan sulfate degradation
1. B-galactosidase (Lactulose) (GALASE_LACTL)
   Water + Lactulose → D-Fructose + D-Galactose  (cytosol)
   Genes: 500640.5.2867_12.peg or 500640.5.3766_12.peg

tRNA Charging
1. glutamyl-tRNA reductase (GLUTRR), EC 1.2.1.70
   L-Glutamyl-tRNA(Glu) + proton + Nicotinamide adenine dinucleotide phosphate - reduced → L-Glutamate 1-semialdehyde + Nicotinamide adenine dinucleotide phosphate + tRNA (Glu)  (cytosol)
   Genes: 500640.5.peg.1853
2. Glutamyl-tRNA synthetase (GLUTRS), EC 6.1.1.17
   ATP + L-glutamate + tRNA (Glu) → AMP + L-Glutamyl-tRNA(Glu) + Diphosphate  (cytosol)
   Genes: 500640.5.peg.2512

Miscellaneous
1. Carboxylic Acid Dissociation (H2CO3D), EC 4.2.1.1
   Carbon dioxide + Water ⇌ proton + Bicarbonate  (cytosol)
   Genes: 500640.5.peg.3934 or 500640.5.peg.4005 or 500640.5.peg.928

Squalene and cholesterol synthesis
1. Isopentenyl-Diphosphate D-Isomerase (IPDDI), EC 5.3.3.2
   Isopentenyl diphosphate ⇌ Dimethylallyl diphosphate  (cytosol)
   Genes: 500640.5.peg.4286

Nitrogen metabolism
1. nitric oxide dioxygenase (NODOx), EC 1.14.12.17
   Nicotinamide adenine dinucleotide - reduced + 2 Nitric oxide + 2 O2 → proton + Nicotinamide adenine dinucleotide + 2 Nitrate  (cytosol)
   Genes: 500640.5.2813_87.peg
2. nitric oxide dioxygenase (NODOy), EC 1.14.12.17
   Nicotinamide adenine dinucleotide phosphate - reduced + 2 Nitric oxide + 2 O2 → proton + Nicotinamide adenine dinucleotide phosphate + 2 Nitrate  (cytosol)
   Genes: 500640.5.2813_87.peg

Benzoate degradation
1. 2-Carboxy-2,5-dihydro-5-oxofuran-2-acetate lyase (decyclizing) (PCAB), EC 5.5.1.2
   2-Carboxy-2,5-dihydro-5-oxofuran-2-acetate ⇌ 3-Carboxy-cis,cis-muconate + proton  (cytosol)
   Genes: 500640.5.peg.3304

Oxidative phosphorylation
1. Inorganic Diphosphatase (PPA), EC 3.6.1.1
   Water + Diphosphate → proton + 2 hydrogenphosphate  (cytosol)
   Genes: 500640.5.peg.1669 or 500640.5.peg.583

Lipoate metabolism
1. RE1944 (RE1944C), EC 2.3.1.65
   ATP + Lipoate ⇌ lipoyl-AMP(1-) + Diphosphate  (cytosol)
   Genes: 500640.5.peg.787 and 500640.5.peg.788

Selenoamino acid metabolism
1. Selenophosphate Synthase (SELNPS), EC 2.7.9.3
   ATP + Water + Selenide → AMP + hydrogenphosphate + Selenophosphate  (cytosol)
   Genes: 500640.5.peg.1276

Naphthalene degradation
1. Acetyl-CoA:acetoacetyl-CoA transferase, alpha subunit (EC 2.8.3.8) (SNCOAT), EC 2.8.3.-
   Naphthyl-2-methyl-succinic acid + Succinyl-CoA ⇌ Naphthyl-2-methyl-succinyl-CoA + Succinate  (cytosol)
   Genes: 500640.5.peg.1351